Type II secretion/Type IV pili in Aulosira laxa NIES-50

Genome GCA_002368055.1 (Cyanobacteriota); 11 of 27 orthologous groups present.

- GspE, Type II secretion system/type IV pilus assembly ATPase GspE/PulE/PilB (COG2804): NIES50_12880 (BAZ72734.1, 424 aa), NIES50_49050 (BAZ76307.1, 561 aa), NIES50_52290 (BAZ76631.1, 689 aa)
- GspF, Type II secretion system/type IV pilus membrane platform protein GspF/PulF/PilC (COG1459): NIES50_52270 (BAZ76629.1, 406 aa)
- GspL, Type II secretion system/type IV pilus alignment protein GspL/PulL/PilM (COG4972): NIES50_60120 (BAZ77383.1, 368 aa)
- GspM, Type II secretion system/type IV pilus alignment protein GspM/PulM/PilN (COG3166): NIES50_60130 (BAZ77384.1, 265 aa)
- GspO, Type II secretion system/type IV prepilin peptidase GspO/PulO/PilD (COG1989): NIES50_55620 (BAZ76960.1, 273 aa)
- GspO, Type II secretion system/type IV prepilin peptidase GspO/PulO/PilD (COG2165): NIES50_01560 (BAZ71613.1, 182 aa), NIES50_01610 (BAZ71618.1, 209 aa), NIES50_01630 (BAZ71620.1, 224 aa)
- ComE, Type II secretion system/DNA uptake membrane channel ComE/HofQ (COG4796): NIES50_60150 (BAZ77386.1, 813 aa)
- PilO, Type II secretion system/type IV pilus alignment protein PilO (COG3167): NIES50_60140 (BAZ77385.1, 257 aa)
- PilF, Type IV pilus assembly pilotin PilF, contains TPR repeats (COG3063): NIES50_03840 (BAZ71837.1, 658 aa), NIES50_16380 (BAZ73079.1, 268 aa), NIES50_27430 (BAZ74172.1, 298 aa), NIES50_38610 (BAZ75279.1, 292 aa), NIES50_39980 (BAZ75415.1, 136 aa), NIES50_55080 (BAZ76906.1, 280 aa)
- PilT, Type IV pilus retraction ATPase PilT/PilU (COG2805): NIES50_10740 (BAZ72520.1, 404 aa), NIES50_34800 (BAZ74901.1, 437 aa), NIES50_52280 (BAZ76630.1, 374 aa)
- PilW, Type IV pilus minor pilin/pseudopilin PilW (COG4966): NIES50_01620 (BAZ71619.1, 335 aa)
Not found in this genome: EpsS (COG6003), FimT (COG4970), GspC (COG3031), GspD (COG1450), GspN (COG6001), GspS (COG6002), PulJ (COG4795), FimV (COG3170), PilA (COG4969), PilE (COG4968), PilJ (COG6004), PilV (COG4967), PilX (COG4726), PilY1 (COG3419), PilX2 (COG6006), PilY2 (COG6005)
